Phenylalanine metabolism - Sinorhizobium alkalisoli
KEGG pathway eak00360
Organism: Sinorhizobium alkalisoli (Prokaryotes > Bacteria > Alphaproteobacteria > Sinorhizobium)
Derived from the reference map by orthology, which does not show that the pathway is active here.
Class: Metabolism > Amino acid metabolism

Phenylacetate degradation, phenylaxetate => acetyl-CoA/succinyl-CoA (module M00878, partly present):
1. Phenylacetic acid => Phenylacetyl-CoA. Reaction R02539. No gene is listed for this step.
2. Phenylacetyl-CoA => 2-(1,2-Epoxy-1,2-dihydrophenyl)acetyl-CoA. Phenylacetyl-CoA + Oxygen + NADPH + H+ <=> 2-(1,2-Epoxy-1,2-dihydrophenyl)acetyl-CoA + H2O + NADP+ (R09838, EC 1.14.13.149). Catalysed by ring-1,2-phenylacetyl-CoA epoxidase subunit PaaA: EKH55_4844, EKH55_4849; ring-1,2-phenylacetyl-CoA epoxidase subunit PaaB: EKH55_4845; ring-1,2-phenylacetyl-CoA epoxidase subunit PaaC: EKH55_4846; ring-1,2-phenylacetyl-CoA epoxidase subunit PaaD: EKH55_4847; ring-1,2-phenylacetyl-CoA epoxidase subunit PaaE: EKH55_4848.
3. 2-(1,2-Epoxy-1,2-dihydrophenyl)acetyl-CoA <=> 2-Oxepin-2(3H)-ylideneacetyl-CoA (R09837, EC 5.3.3.18). Catalysed by 2-(1,2-epoxy-1,2-dihydrophenyl)acetyl-CoA isomerase: EKH55_4854.
4. 2-Oxepin-2(3H)-ylideneacetyl-CoA => 3-Oxo-5,6-dehydrosuberyl-CoA semialdehyde. 2-Oxepin-2(3H)-ylideneacetyl-CoA + H2O <=> 3-Oxo-5,6-dehydrosuberyl-CoA semialdehyde (R09836, EC 3.3.2.12). Catalysed by oxepin-CoA hydrolase / 3-oxo-5,6-dehydrosuberyl-CoA semialdehyde dehydrogenase: EKH55_4850.
5. 3-Oxo-5,6-dehydrosuberyl-CoA semialdehyde => 3-Oxo-5,6-dehydrosuberyl-CoA. 3-Oxo-5,6-dehydrosuberyl-CoA semialdehyde + NADP+ + H2O <=> 3-Oxo-5,6-dehydrosuberyl-CoA + NADPH + H+ (R09820, EC 1.2.1.91). Catalysed by oxepin-CoA hydrolase / 3-oxo-5,6-dehydrosuberyl-CoA semialdehyde dehydrogenase: EKH55_4850.
6. 3-Oxo-5,6-dehydrosuberyl-CoA => 5-Carboxy-2-pentenoyl-CoA. 3-Oxo-5,6-dehydrosuberyl-CoA + CoA <=> 5-Carboxy-2-pentenoyl-CoA + Acetyl-CoA (R09839, EC 2.3.1.223). Catalysed by 2-(1,2-epoxy-1,2-dihydrophenyl)acetyl-CoA isomerase: EKH55_4854.
7. 5-Carboxy-2-pentenoyl-CoA => (3S)-3-Hydroxyadipyl-CoA. 5-Carboxy-2-pentenoyl-CoA + H2O <=> (3S)-3-Hydroxyadipyl-CoA (R06942, EC 4.2.1.17). Catalysed by enoyl-CoA hydratase: EKH55_3613.
8. (3S)-3-Hydroxyadipyl-CoA => 3-Oxoadipyl-CoA. (3S)-3-Hydroxyadipyl-CoA + NAD+ <=> 3-Oxoadipyl-CoA + NADH + H+ (R06941, EC 1.1.1.157). Catalysed by 3-hydroxybutyryl-CoA dehydrogenase: EKH55_2603, EKH55_4363.
9. 3-Oxoadipyl-CoA => Succinyl-CoA. Reaction R00829. No gene is listed for this step.

Further reactions:
trans-Cinnamate => cis-3-(3-Carboxyethenyl)-3,5-cyclohexadiene-1,2-diol. trans-Cinnamate + Oxygen + NADH + H+ <=> cis-3-(3-Carboxyethenyl)-3,5-cyclohexadiene-1,2-diol + NAD+ (R06783, EC 1.14.12.19). Catalysed by 3-phenylpropionate/trans-cinnamate dioxygenase ferredoxin reductase component: EKH55_0401, EKH55_2065, EKH55_4515, EKH55_5689; 3-phenylpropionate/trans-cinnamate dioxygenase ferredoxin component: EKH55_2064, EKH55_4514.
trans-3-Hydroxycinnamate => trans-2,3-Dihydroxycinnamate. trans-3-Hydroxycinnamate + Oxygen + NADH + H+ <=> trans-2,3-Dihydroxycinnamate + H2O + NAD+ (R06787, EC 1.14.13.127). Catalysed by 3-(3-hydroxy-phenyl)propionate hydroxylase: EKH55_3924.
3-(3-Hydroxyphenyl)propanoic acid => 3-(2,3-Dihydroxyphenyl)propanoate. 3-(3-Hydroxyphenyl)propanoic acid + Oxygen + NADH + H+ <=> 3-(2,3-Dihydroxyphenyl)propanoate + H2O + NAD+ (R06786, EC 1.14.13.127). Catalysed by 3-(3-hydroxy-phenyl)propionate hydroxylase: EKH55_3924.
Phenylpropanoate => cis-3-(Carboxy-ethyl)-3,5-cyclo-hexadiene-1,2-diol. Phenylpropanoate + Oxygen + NADH + H+ <=> cis-3-(Carboxy-ethyl)-3,5-cyclo-hexadiene-1,2-diol + NAD+ (R06782, EC 1.14.12.19). Catalysed by 3-phenylpropionate/trans-cinnamate dioxygenase ferredoxin reductase component: EKH55_0401, EKH55_2065, EKH55_4515, EKH55_5689; 3-phenylpropionate/trans-cinnamate dioxygenase ferredoxin component: EKH55_2064, EKH55_4514.
Phenylacetyl-CoA => Phenylacetic acid. Phenylacetyl-CoA + H2O <=> Phenylacetic acid + CoA (R09840, EC 3.1.2.-). Catalysed by acyl-CoA thioesterase: EKH55_4853.
Phenylpyruvate <=> L-Phenylalanine. L-Phenylalanine + 2-Oxoglutarate <=> Phenylpyruvate + L-Glutamate (R00694, EC 2.6.1.1, 2.6.1.57, 2.6.1.9). Catalysed by aspartate aminotransferase: EKH55_2292, EKH55_3220, EKH55_4543, EKH55_5862; histidinol-phosphate aminotransferase: EKH55_0687, EKH55_2619, EKH55_3201, EKH55_6011; aromatic-amino-acid transaminase: EKH55_3534; aspartate aminotransferase: EKH55_5210.
D-Phenylalanine => Phenylpyruvate. D-Phenylalanine + H2O + Quinone <=> Phenylpyruvate + Ammonia + Hydroquinone (R01374, EC 1.4.5.1). Catalysed by D-amino-acid dehydrogenase: EKH55_1719.
Phenylpyruvate => 2-Hydroxyphenylacetate. Phenylpyruvate + Oxygen <=> 2-Hydroxyphenylacetate + CO2 (R01372, EC 1.13.11.27). Catalysed by 4-hydroxyphenylpyruvate dioxygenase: EKH55_2894.
D-Phenylalanine <=> Phenylpyruvate. D-Phenylalanine + 2-Oxoglutarate <=> Phenylpyruvate + D-Glutamate (R01582, EC 2.6.1.21). Catalysed by D-alanine transaminase: EKH55_1239, EKH55_1842.
2-Phenylacetamide => Phenylacetic acid. 2-Phenylacetamide + H2O <=> Phenylacetic acid + Ammonia (R02540, EC 3.5.1.4). Catalysed by amidase: EKH55_4681.
L-Phenylalanine => N-Acetyl-L-phenylalanine. Acetyl-CoA + L-Phenylalanine <=> CoA + N-Acetyl-L-phenylalanine (R00693, EC 2.3.1.53). Catalysed by L-phenylalanine/L-methionine N-acetyltransferase: EKH55_3609.
L-Phenylalanine => 2-Phenylacetamide. L-Phenylalanine + Oxygen <=> 2-Phenylacetamide + CO2 (R00698, EC 1.11.1.21). Catalysed by catalase-peroxidase: EKH55_5543.
Phenethylamine <=> Phenylacetaldehyde. Phenethylamine + Oxygen + H2O <=> Phenylacetaldehyde + Ammonia + Hydrogen peroxide (R02613, EC 1.4.3.21). Catalysed by primary-amine oxidase: EKH55_4867.
Phenylethyl alcohol <=> Phenylacetaldehyde. Phenylethyl alcohol + NAD+ <=> Phenylacetaldehyde + NADH + H+ (R02611, EC 1.1.1.90). Catalysed by aryl-alcohol dehydrogenase: EKH55_1399.

Other genes on the map:
EKH55_4852: Phenylacetate-coenzyme
